Enzyme: A6K8V8
Organism: Rattus norvegicus (translated from human by orthology)
Modification: cleavage

Substrates and sites (the sources may list a subunit or partner of the modifying enzyme):
F2rl1: Val55 [SIGNOR; PMID 10978167]; Thr74 [SIGNOR; PMID 10978167]; Val76 [SIGNOR; PMID 10978167]